Organism: Pseudoxanthomonas taiwanensis J19. Proteins placed by automatic annotation (unreviewed entries).

Member: dTDP-4-dehydrorhamnose 3,5-epimerase (EC 5.1.3.13). Genes: L613_000800000160 (A0A562D1D2)
  dTDP-4-dehydro-6-deoxy-alpha-D-glucose = dTDP-4-dehydro-beta-L-rhamnose [RHEA:16969]
Member: dTDP-4-dehydrorhamnose reductase (EC 1.1.1.133). Genes: L613_000800000170 (A0A562D1Y3)
  dTDP-beta-L-rhamnose + NADP(+) = dTDP-4-dehydro-beta-L-rhamnose + NADPH + H(+) [RHEA:21796]

Pathway: dTDP-L-rhamnose biosynthesis (carbohydrate biosynthesis) in Pseudoxanthomonas taiwanensis J19.
